A KEGG organism pathway
Organism: Geomonas paludis (Prokaryotes > Bacteria > Thermodesulfobacteriota > Geomonas)
Derived from the reference map by orthology, which does not show that the pathway is active here.

Reaction sequence 1 (genes listed for only part of it):
Step 1: L-Lysine => Cadaverine. Reaction R00462. No gene is listed for this step.
Step 2: Cadaverine => 5-Aminopentanal. Cadaverine + 2-Oxoglutarate <=> 5-Aminopentanal + L-Glutamate (R12214, EC 2.6.1.82). Catalysed by putrescine aminotransferase: M1B72_11700, M1B72_11735.
Step 3: 5-Aminopentanal => 5-Aminopentanoate. Reaction R12215. No gene is listed for this step.
Step 4: 5-Aminopentanoate <=> 5-Oxopentanoate. 5-Aminopentanoate + 2-Oxoglutarate <=> 5-Oxopentanoate + L-Glutamate (R02274, EC 2.6.1.48). Catalysed by 4-aminobutyrate aminotransferase / (S)-3-amino-2-methylpropionate transaminase / 5-aminovalerate transaminase: gabT (M1B72_11715), gabT (M1B72_20290).
Step 5: 5-Oxopentanoate <=> Glutarate. 5-Oxopentanoate + NAD+ + H2O <=> Glutarate + NADH + H+ (R02401, EC 1.2.1.20). Catalysed by succinate-semialdehyde dehydrogenase / glutarate-semialdehyde dehydrogenase: gabD (M1B72_06180).
Step 6: Glutarate + 2-Oxoglutarate => (S)-2-Hydroxyglutarate + Succinate. Reaction R12216. No gene is listed for this step.
Step 7: (S)-2-Hydroxyglutarate => 2-Oxoglutarate. (S)-2-Hydroxyglutarate + Quinone <=> 2-Oxoglutarate + Hydroquinone (R12217, EC 1.1.5.13). Catalysed by (S)-2-hydroxyglutarate dehydrogenase: lhgO (M1B72_11670).

Further reactions:
- Acetoacetyl-CoA => Acetyl-CoA. 2 Acetyl-CoA <=> CoA + Acetoacetyl-CoA (R00238, EC 2.3.1.9). Catalysed by acetyl-CoA C-acetyltransferase: M1B72_06795, M1B72_14310.
- [Dihydrolipoyllysine-residue succinyltransferase] S-glutaryldihydrolipoyllysine => Glutaryl-CoA. Glutaryl-CoA + Enzyme N6-(dihydrolipoyl)lysine <=> CoA + [Dihydrolipoyllysine-residue succinyltransferase] S-glutaryldihydrolipoyllysine (R02571, EC 2.3.1.61). Catalysed by 2-oxoglutarate dehydrogenase E2 component (dihydrolipoamide succinyltransferase): odhB (M1B72_18145).
- Enzyme N6-(dihydrolipoyl)lysine => Enzyme N6-(lipoyl)lysine. Enzyme N6-(dihydrolipoyl)lysine + NAD+ <=> Enzyme N6-(lipoyl)lysine + NADH + H+ (R07618, EC 1.8.1.4). Catalysed by dihydrolipoyl dehydrogenase: lpdA (M1B72_18140).
- L-Lysine <=> (3S)-3,6-Diaminohexanoate (R00461, EC 5.4.3.2). Catalysed by lysine 2,3-aminomutase: M1B72_09695.

This pathway is Lysine degradation - Geomonas paludis.
KEGG pathway gpl00310
Class: Metabolism > Amino acid metabolism
